Arginine and proline metabolism - Pasteurellaceae bacterium NI1060
KEGG pathway pban00330
Organism: Pasteurellaceae bacterium NI1060 (Prokaryotes > Bacteria > other Gammaproteobacteria > unclassified Pasteurellaceae)
Projected from a reference pathway through KEGG orthologs, so not all of it need apply to this organism.
Only part of this genome's gene assignments is listed here.
Class: Metabolism > Amino acid metabolism

Proline biosynthesis, glutamate => proline (module M00015, complete in this genome):
1) L-Glutamate => L-Glutamyl 5-phosphate. ATP + L-Glutamate <=> ADP + L-Glutamyl 5-phosphate (R00239, EC 2.7.2.11). Catalysed by glutamate 5-kinase: AC062_0647.
2) L-Glutamyl 5-phosphate => L-Glutamate 5-semialdehyde. L-Glutamate 5-semialdehyde + Orthophosphate + NADP+ <=> L-Glutamyl 5-phosphate + NADPH + H+ (R03313, EC 1.2.1.41). Catalysed by glutamate-5-semialdehyde dehydrogenase: AC062_0192.
3) L-Glutamate 5-semialdehyde <=> (S)-1-Pyrroline-5-carboxylate. L-Glutamate 5-semialdehyde <=> (S)-1-Pyrroline-5-carboxylate + H2O (R03314). Non-enzymatic.
4) (S)-1-Pyrroline-5-carboxylate <=> L-Proline. L-Proline + NADP+ <=> (S)-1-Pyrroline-5-carboxylate + NADPH + H+ (R01251, EC 1.5.1.2). Catalysed by pyrroline-5-carboxylate reductase: AC062_1283.

Proline degradation, proline => glutamate (module M00970, complete in this genome):
1) L-Proline => (S)-1-Pyrroline-5-carboxylate. L-Proline + Quinone <=> (S)-1-Pyrroline-5-carboxylate + Hydroquinone (R01253, EC 1.5.5.2). Catalysed by RHH-type transcriptional regulator, proline utilization regulon repressor / proline dehydrogenase / delta 1-pyrroline-5-carboxylate dehydrogenase: AC062_1929.
2) (S)-1-Pyrroline-5-carboxylate <=> L-Glutamate 5-semialdehyde. L-Glutamate 5-semialdehyde <=> (S)-1-Pyrroline-5-carboxylate + H2O (R03314). Non-enzymatic.
3) L-Glutamate 5-semialdehyde => L-Glutamate. L-Glutamate 5-semialdehyde + NADP+ + H2O <=> L-Glutamate + NADPH + H+ (R13148, EC 1.2.1.88). Catalysed by RHH-type transcriptional regulator, proline utilization regulon repressor / proline dehydrogenase / delta 1-pyrroline-5-carboxylate dehydrogenase: AC062_1929.

Further reactions:
  N4-Acetylaminobutanal => 4-Acetamidobutanoate. N4-Acetylaminobutanal + NAD+ + H2O <=> 4-Acetamidobutanoate + NADH + H+ (R05050, EC 1.2.1.3). Catalysed by aldehyde dehydrogenase (NAD+): AC062_1681.
  gamma-L-Glutamylputrescine => gamma-Glutamyl-gamma-aminobutyraldehyde. gamma-L-Glutamylputrescine + H2O + Oxygen <=> gamma-Glutamyl-gamma-aminobutyraldehyde + Ammonia + Hydrogen peroxide (R07415, EC 1.4.3.-). Catalysed by gamma-glutamylputrescine oxidase: AC062_0822.
  (S)-1-Pyrroline-5-carboxylate <=> L-Proline. L-Proline + NAD+ <=> (S)-1-Pyrroline-5-carboxylate + NADH + H+ (R01248, EC 1.5.1.2). Catalysed by pyrroline-5-carboxylate reductase: AC062_1283.
  L-Ornithine => Putrescine. L-Ornithine <=> Putrescine + CO2 (R00670, EC 4.1.1.17). Catalysed by ornithine decarboxylase: AC062_0992.
  4-Aminobutyraldehyde => 4-Aminobutanoate. 4-Aminobutyraldehyde + NADP+ + H2O <=> 4-Aminobutanoate + NADPH + H+ (R01986, EC 1.2.1.3). Catalysed by aldehyde dehydrogenase (NAD+): AC062_1681.
  4-Aminobutyraldehyde => 4-Aminobutanoate. 4-Aminobutyraldehyde + NAD+ + H2O <=> 4-Aminobutanoate + NADH + H+ (R02549, EC 1.2.1.3). Catalysed by aldehyde dehydrogenase (NAD+): AC062_1681.
  L-Glutamate 5-semialdehyde => L-Glutamate. L-Glutamate 5-semialdehyde + NAD+ + H2O <=> L-Glutamate + NADH + H+ (R00245, EC 1.2.1.88). Catalysed by RHH-type transcriptional regulator, proline utilization regulon repressor / proline dehydrogenase / delta 1-pyrroline-5-carboxylate dehydrogenase: AC062_1929.
  (S)-1-Pyrroline-5-carboxylate => L-Glutamate. (S)-1-Pyrroline-5-carboxylate + NAD+ + 2 H2O <=> L-Glutamate + NADH + H+ (R00707, EC 1.2.1.88). Catalysed by RHH-type transcriptional regulator, proline utilization regulon repressor / proline dehydrogenase / delta 1-pyrroline-5-carboxylate dehydrogenase: AC062_1929.
  L-1-Pyrroline-3-hydroxy-5-carboxylate => Hydroxyproline. Hydroxyproline + NAD+ <=> L-1-Pyrroline-3-hydroxy-5-carboxylate + NADH + H+ (R03291, EC 1.5.1.2). Catalysed by pyrroline-5-carboxylate reductase: AC062_1283.
  L-1-Pyrroline-3-hydroxy-5-carboxylate => Hydroxyproline. Hydroxyproline + NADP+ <=> L-1-Pyrroline-3-hydroxy-5-carboxylate + NADPH + H+ (R03293, EC 1.5.1.2). Catalysed by pyrroline-5-carboxylate reductase: AC062_1283.
  L-4-Hydroxyglutamate semialdehyde => L-erythro-4-Hydroxyglutamate. L-erythro-4-Hydroxyglutamate + NADH + H+ <=> L-4-Hydroxyglutamate semialdehyde + NAD+ + H2O (R05051, EC 1.2.1.88). Catalysed by RHH-type transcriptional regulator, proline utilization regulon repressor / proline dehydrogenase / delta 1-pyrroline-5-carboxylate dehydrogenase: AC062_1929.
  L-erythro-4-Hydroxyglutamate => (4R)-4-Hydroxy-2-oxoglutarate. L-erythro-4-Hydroxyglutamate + 2-Oxoglutarate <=> (4R)-4-Hydroxy-2-oxoglutarate + L-Glutamate (R05052, EC 2.6.1.1). Catalysed by aspartate aminotransferase: AC062_2147.
  L-1-Pyrroline-3-hydroxy-5-carboxylate => L-erythro-4-Hydroxyglutamate. L-1-Pyrroline-3-hydroxy-5-carboxylate + NAD+ + 2 H2O <=> L-erythro-4-Hydroxyglutamate + NADH + H+ (R04444, EC 1.2.1.88). Catalysed by RHH-type transcriptional regulator, proline utilization regulon repressor / proline dehydrogenase / delta 1-pyrroline-5-carboxylate dehydrogenase: AC062_1929.
  L-1-Pyrroline-3-hydroxy-5-carboxylate => L-erythro-4-Hydroxyglutamate. L-1-Pyrroline-3-hydroxy-5-carboxylate + NADP+ + 2 H2O <=> L-erythro-4-Hydroxyglutamate + NADPH + H+ (R04445, EC 1.2.1.88). Catalysed by RHH-type transcriptional regulator, proline utilization regulon repressor / proline dehydrogenase / delta 1-pyrroline-5-carboxylate dehydrogenase: AC062_1929.

Modules complete in this genome:
  Proline biosynthesis, glutamate => proline (M00015)
  Proline degradation, proline => glutamate (M00970)
